Organism: Punica granatum
Source: MapMan bin assignment (PLAZA 5.0)

Genes assigned to this bin (2):
- PGR044G2045
- PGR044G0202

MapMan bin: RNA processing > messenger ribonucleoparticle (mRNP) export > TREX/THO mRNP trafficking complex > helicase (UAP56)
Identifier: 16.10.1.3
Parent bin: RNA processing > messenger ribonucleoparticle (mRNP) export > TREX/THO mRNP trafficking complex
